L-valine degradation in Streptomyces reniochalinae

Class: Amino-acid degradation. Proteins placed by automatic annotation (unreviewed entries).

Member: valine dehydrogenase (NAD(+)) (EC 1.4.1.23). Genes: DQ392_03110 (A0A367F2G9)
  L-valine + NAD(+) + H2O = 3-methyl-2-oxobutanoate + NH4(+) + NADH + H(+) [RHEA:30763]
